Pathway: Glyoxylate and dicarboxylate metabolism - Kwoniella europaea
KEGG pathway ker00630
Organism: Kwoniella europaea (Eukaryotes > Fungi > Basidiomycetes > Tremellomycetes)
Derived from the reference map by orthology, which does not show that the pathway is active here.
Class: Metabolism > Carbohydrate metabolism

Glyoxylate cycle (module M00012, complete in this genome)
Step 1: Acetyl-CoA + Oxaloacetate <=> Citrate. Citrate + CoA <=> Acetyl-CoA + H2O + Oxaloacetate (R00351, EC 2.3.3.1). Catalysed by citrate synthase: V865_000815 (91099619).
Step 2: Citrate <=> cis-Aconitate. Citrate <=> cis-Aconitate + H2O (R01325, EC 4.2.1.3). Catalysed by aconitate hydratase: V865_002995 (91101799).
Step 3: cis-Aconitate <=> Isocitrate. Isocitrate <=> cis-Aconitate + H2O (R01900, EC 4.2.1.3). Catalysed by aconitate hydratase: V865_002995.
Step 4: Isocitrate => Glyoxylate. Isocitrate <=> Succinate + Glyoxylate (R00479, EC 4.1.3.1). Catalysed by isocitrate/methylisocitrate lyase: V865_004130 (91102932), V865_008221 (91107022).
Step 5: Acetyl-CoA + Glyoxylate <=> (S)-Malate. (S)-Malate + CoA <=> Acetyl-CoA + H2O + Glyoxylate (R00472, EC 2.3.3.9). Catalysed by malate synthase: V865_004482 (91103283).
Step 6: (S)-Malate <=> Oxaloacetate. (S)-Malate + NAD+ <=> Oxaloacetate + NADH + H+ (R00342, EC 1.1.1.37). Catalysed by malate dehydrogenase: V865_002270 (91101074), V865_002645 (91101449).

Photorespiration (module M00532, partly present)
Step 1: D-Ribulose 1,5-bisphosphate => 2-Phosphoglycolate + 3-Phospho-D-glycerate. Reaction R03140. No gene is listed for this step.
Step 2: 2-Phosphoglycolate => Glycolate. Reaction R01334. No gene is listed for this step.
Step 3: Glycolate + Oxygen <=> Glyoxylate + Hydrogen peroxide (R00475, EC 1.1.3.15). Catalysed by (S)-2-hydroxy-acid oxidase: V865_005109 (91103910).
Step 4: Hydrogen peroxide => Oxygen. 2 Hydrogen peroxide <=> Oxygen + 2 H2O (R00009, EC 1.11.1.6). Catalysed by catalase: V865_003460 (91102263), V865_006927 (91105728), V865_007936 (91106737), V865_008515 (91107316).
Step 5: From the product of step 3: Glyoxylate + L-Glutamate => 2-Oxoglutarate + Glycine. Glycine + 2-Oxoglutarate <=> Glyoxylate + L-Glutamate (R00372, EC 2.6.1.44). Catalysed by alanine-glyoxylate transaminase / serine-glyoxylate transaminase / serine-pyruvate transaminase: V865_001349 (91100153).
* Alternative to step 5: Glyoxylate => Glycine. L-Alanine + Glyoxylate <=> Pyruvate + Glycine (R00369, EC 2.6.1.44). Catalysed by alanine-glyoxylate transaminase / serine-glyoxylate transaminase / serine-pyruvate transaminase: V865_001349.
Step 6: Glycine => L-Serine. 5,10-Methylenetetrahydrofolate + Glycine + H2O <=> Tetrahydrofolate + L-Serine (R00945, EC 2.1.2.1). Catalysed by glycine hydroxymethyltransferase: V865_005798 (91104599).
Step 7: L-Serine + Glyoxylate <=> Hydroxypyruvate + Glycine (R00588, EC 2.6.1.45). Catalysed by alanine-glyoxylate transaminase / serine-glyoxylate transaminase / serine-pyruvate transaminase: V865_001349.
Step 8: Hydroxypyruvate => D-Glycerate. D-Glycerate + NAD+ <=> Hydroxypyruvate + NADH + H+ (R01388, EC 1.1.1.26, 1.1.1.81). Catalysed by glyoxylate reductase: V865_005325 (91104126), V865_005349 (91104150), V865_008670 (91107471); glyoxylate/hydroxypyruvate reductase: V865_007666 (91106467). Alternatively: D-Glycerate + NADP+ <=> Hydroxypyruvate + NADPH + H+ (R01392, EC 1.1.1.79, 1.1.1.81). Catalysed by glyoxylate/hydroxypyruvate reductase: V865_007666.
Step 9: D-Glycerate => 3-Phospho-D-glycerate. ATP + D-Glycerate <=> ADP + 3-Phospho-D-glycerate (R01514, EC 2.7.1.31). Catalysed by D-glycerate 3-kinase: V865_006320 (91105121).
Step 10: From the product of step 7: Glycine => Ammonia. Glycine + Tetrahydrofolate + NAD+ <=> 5,10-Methylenetetrahydrofolate + Ammonia + CO2 + NADH + H+ (R01221, EC 1.4.1.27). Catalysed by glycine cleavage system P protein (glycine dehydrogenase): V865_003890 (91102692); dihydrolipoyl dehydrogenase: V865_006033 (91104834); glycine cleavage system T protein (aminomethyltransferase): V865_007347 (91106148); glycine cleavage system H protein: V865_003339 (91102143).

Further reactions
* Acetyl-CoA => Acetoacetyl-CoA. 2 Acetyl-CoA <=> CoA + Acetoacetyl-CoA (R00238, EC 2.3.1.9). Catalysed by acetyl-CoA C-acetyltransferase: V865_003609 (91102412).
* Formate <=> CO2. Formate + NAD+ <=> H+ + CO2 + NADH (R00519, EC 1.17.1.9). Catalysed by formate dehydrogenase: V865_007434 (91106235).
* Glycolate <=> Glyoxylate. Glycolate + NADP+ <=> Glyoxylate + NADPH + H+ (R00465, EC 1.1.1.79). Catalysed by glyoxylate/hydroxypyruvate reductase: V865_007666.
* Glycolate <=> Glyoxylate. Glycolate + NAD+ <=> Glyoxylate + NADH + H+ (R00717, EC 1.1.1.26). Catalysed by glyoxylate reductase: V865_005325, V865_005349, V865_008670.
* L-Glutamate => L-Glutamine. ATP + L-Glutamate + Ammonia <=> ADP + Orthophosphate + L-Glutamine (R00253, EC 6.3.1.2). Catalysed by glutamine synthetase: V865_004380 (91103181), V865_006468 (91105269).
* Acetate => Acetyl-CoA. ATP + Acetate + CoA <=> AMP + Diphosphate + Acetyl-CoA (R00235, EC 6.2.1.1). Catalysed by acetyl-CoA synthetase: V865_006499 (91105300).
* 4-Hydroxy-2-oxoglutarate <=> Pyruvate + Glyoxylate (R00470, EC 4.1.3.16). Catalysed by 4-hydroxy-2-oxoglutarate aldolase: V865_007325 (91106126).
* N-Formylderivatives => Formate. Formamide + H2O <=> Formate + Ammonia (R00524, EC 3.5.1.49). Catalysed by formamidase: V865_005940 (91104741).

Modules complete in this genome
* Glyoxylate cycle (M00012)
* Glycine cleavage system (M00621)
